Dimethylallyl diphosphate biosynthesis in Aspergillus avenaceus

Class: Isoprenoid biosynthesis. Proteins placed by automatic annotation (unreviewed entries).

Sub-pathway: dimethylallyl diphosphate from isopentenyl diphosphate
Step 1 of 1: isopentenyl-diphosphate Delta-isomerase (EC 5.3.3.2). Genes: BDV25DRAFT_160721 (A0A5N6TLP6)
  isopentenyl diphosphate = dimethylallyl diphosphate [RHEA:23284]
